# TGF-beta signaling pathway - Phaenicophaeus curvirostris (chestnut-breasted malkoha)
KEGG pathway pcur04350
Organism: Phaenicophaeus curvirostris (chestnut-breasted malkoha) (Eukaryotes > Animals > Birds > other Neoaves)
Derived from the reference map by orthology, which does not show that the pathway is active here.
Only part of this genome's gene assignments is listed here.
Class: Environmental Information Processing > Signal transduction

Interactions and regulation (reference wiring, genes placed by orthology):
  Key: -> activation, -| inhibition, => induced expression, =| repressed expression, --- binding, -+- dissociation, ..> indirect effect, -/- lost interaction, ... state change.
  BMP4/BMP6/138724259 [BMP2] -> BMPR1A/BMPR1B
  BMPR1A/BMPR1B -> SMAD1/SMAD5 (phosphorylation)
  BMPR1A/BMPR1B --- BMPR2/ACVR2A; HJV
  the complex of Fe3+ + TF -> TFRC
  Fe3+ --- TF
  RGMA --- BMPR1A/BMPR1B
  SMAD1/SMAD5 -> SMAD4
  GREM2/GREM1 -| BMP4 group (BMP4, BMP5, BMP6, BMP7, GDF5, GDF6, GDF7, AMH, 138724259 [BMP2], 138730215 [BMP8])
  BMP4 group -> BMPR2/AMHR2
  NBL1 -| BMP4 group
  CHRD -| BMP4 group
  BMP4/138724259 [BMP2] -> BMPR1A/BMPR1B
  NOG/138727488 [NOG] -| BMP4 group
  BAMBI -| BMPR1A/BMPR1B
  the complex of SMAD4 + SMAD1/SMAD5 => ID2/ID4
  MAPK1 -| SMAD1/SMAD5; SMAD2/SMAD3/138733832 [SMAD2]
  SMAD2/SMAD3/138733832 [SMAD2] -> SMAD4
  TMEM53 -| SMAD1/SMAD5
  THBS1 -| LTBP1
  LTBP1 -| TGFB2/TGFB3
  TGFB2/TGFB3 -> TGFBR2/138722837 [TGFBR2]
  TGFBR2/138722837 [TGFBR2] -> RHOA; PPP2R1A/PPP2CB/PPP2CA
  PPP2R1A/PPP2CB/PPP2CA -> RPS6KB2/RPS6KB1 (dephosphorylation)
  RHOA -> ROCK1
  DCN -| TGFB2/TGFB3
  IFNG -> SMAD6/138732158 [SMAD6] (indirect effect)
  SMAD6/138732158 [SMAD6] -| SMAD2/SMAD3/138733832 [SMAD2]; SMAD1/SMAD5
  BAMBI -| TGFBR1
  TGFBR1 -> SMAD2/SMAD3/138733832 [SMAD2] (phosphorylation)
  ZFYVE9 -+- SMAD2/SMAD3/138733832 [SMAD2]
  the complex of SMAD4 + SMAD2/SMAD3/138733832 [SMAD2] -> the complex of TFDP1 + E2F5/E2F4 + RBL1
  the complex of TFDP1 + E2F5/E2F4 + RBL1 =| MYC
  MYC -| 138733489 [CDKN2B]
  the complex of SKP1 + CUL1 + RBX1 -| SMAD2/SMAD3/138733832 [SMAD2]
  SKI --- the complex of NCOR1 + SKIL + HDAC2/HDAC1 + SIN3A
  the complex of SKI + NCOR1 + SKIL + HDAC2/HDAC1 + SIN3A -| SMAD4
  FMOD -| TGFB2/TGFB3
  LRRC32/NRROS/138726074 [LRRC32] -> TGFB2/TGFB3 (binding/association)
  the complex of SP1 + EP300/CREBBP => 138733489 [CDKN2B]
  FST/138733855 [FST] -| INHBA/138732895 [INHBC]
  INHBA/138732895 [INHBC] -> ACVR2A/ACVR2B
  INHBA/138732895 [INHBC] -| TGFB2/TGFB3; NODAL
  NODAL -> ACVR2A/ACVR2B
  138717507 [LEFTY] -| TGFB2/TGFB3; NODAL
  BAMBI -| ACVR1B
  ACVR1B -> SMAD2/SMAD3/138733832 [SMAD2] (phosphorylation)
  ACVR1B/ACVR1C -> SMAD2/SMAD3/138733832 [SMAD2] (phosphorylation)
  the complex of SMAD4 + SMAD2/SMAD3/138733832 [SMAD2] => PITX2

Genes:
  SKP1 (138727151): S-phase kinase-associated protein 1 [K03094]
  CUL1 (138722030): cullin 1 [K03347]
  PPP2R1A (138734874): serine/threonine-protein phosphatase 2A regulatory subunit A [K03456]
  RBX1 (138719764): E3 ubiquitin-protein ligase RBX1 [K03868; EC 2.3.2.32]
  MAPK1 (138727869): mitogen-activated protein kinase 1/3 [K04371; EC 2.7.11.24]
  MYC (138719394): Myc proto-oncogene protein [K04377]
  PPP2CB (138719733): serine/threonine-protein phosphatase 2A catalytic subunit [K04382; EC 3.1.3.16]
  PPP2CA (138727148): serine/threonine-protein phosphatase 2A catalytic subunit [K04382; EC 3.1.3.16]
  TGFBR2 (138722183): TGF-beta receptor type-2 [K04388; EC 2.7.11.30]
  138722837: TGF-beta receptor type-2 [K04388; EC 2.7.11.30]
  EP300 (138719323): E1A/CREB-binding protein [K04498; EC 2.3.1.48]
  CREBBP (138727538): E1A/CREB-binding protein [K04498; EC 2.3.1.48]
  SMAD2 (138733615): mothers against decapentaplegic homolog 2 [K04500]
  138733832: mothers against decapentaplegic homolog 2 [K04500]
  SMAD4 (138733610): mothers against decapentaplegic homolog 4 [K04501]
  RHOA (138725397): Ras homolog gene family, member A [K04513]
  ROCK1 (138719061): Rho-associated protein kinase 1 [K04514; EC 2.7.11.39]
  NCOR1 (138729681): nuclear receptor co-repressor 1 [K04650]
  CHRD (138724473): chordin [K04657]
  138727488: noggin [K04658]
  NOG (138728841): noggin [K04658]
  DCN (138721469): decorin [K04660]
  FST (138733267): follistatin [K04661]
  138733855: follistatin [K04661]
  BMP4 (138721645): bone morphogenetic protein 4 [K04662]
  BMP5 (138717724): bone morphogenetic protein 5 [K04663]
  GDF5 (138728374): growth differentiation factor 5 [K04664]
  AMH (138731945): anti-mullerian hormone [K04665]
  NODAL (138731552): nodal [K04666]
  INHBA (138722049): inhibin beta A chain [K04667]
  138717507: left-right determination factor [K04668]
  ACVR2A (138722902): activin receptor type-2A [K04670; EC 2.7.11.30]
  BMPR2 (138722548): bone morphogenetic protein receptor type-2 [K04671; EC 2.7.11.30]
  AMHR2 (138732772): anti-mullerian hormone receptor type-2 [K04672; EC 2.7.11.30]
  BMPR1A (138723945): bone morphogenetic protein receptor type-1A [K04673; EC 2.7.11.30]
  TGFBR1 (138718998): TGF-beta receptor type-1 [K04674; EC 2.7.11.30]
  SMAD1 (138719835): mothers against decapentaplegic homolog 1 [K04676]
  SMAD6 (138725462): mothers against decapentaplegic homolog 6 [K04677]
  138732158: mothers against decapentaplegic homolog 6 [K04677]
  ZFYVE9 (138723760): MAD, mothers against decapentaplegic interacting protein [K04679]
  RBL1 (138728396): retinoblastoma-like protein 1 [K04681]
  E2F5 (138719238): transcription factor E2F4/5 [K04682]
  E2F4 (138726576): transcription factor E2F4/5 [K04682]
  TFDP1 (138731614): transcription factor Dp-1 [K04683]
  SP1 (138732846): transcription factor Sp1 [K04684]
  138733489: cyclin-dependent kinase inhibitor 2B [K04685]
  PITX2 (138719560): paired-like homeodomain transcription factor 2 [K04686]
  IFNG (138716599): interferon gamma [K04687]
  RPS6KB2 (138720829): ribosomal protein S6 kinase beta [K04688; EC 2.7.11.1]
  RPS6KB1 (138729503): ribosomal protein S6 kinase beta [K04688; EC 2.7.11.1]
  HDAC2 (138717846): histone deacetylase 1/2 [K06067; EC 3.5.1.98]
  HDAC1 (138730188): histone deacetylase 1/2 [K06067; EC 3.5.1.98]
  TFRC (138724463): transferrin receptor [K06503]
  FBN1 (138725759): fibrillin 1 [K06825]
  FMOD (138730709): fibromodulin [K08121]
  BAMBI (138721882): BMP and activin membrane-bound inhibitor [K10162]
  SIN3A (138725765): paired amphipathic helix protein Sin3a [K11644]
  TGFB2 (138718339): transforming growth factor beta-2 [K13376]
  TGFB3 (138721437): transforming growth factor beta-3 [K13377]
  ACVR1B (138732850): activin receptor type-1B [K13567; EC 2.7.11.30]
  ACVR1C (138722886): activin receptor type-1C [K13568; EC 2.7.11.30]
  BMPR1B (138719973): bone morphogenetic protein receptor type-1B [K13578; EC 2.7.11.30]
  ACVR2B (138721816): activin receptor type-2B [K13596; EC 2.7.11.30]
  TF (138724860): transferrin [K14736]
  BMP6 (138718935): bone morphogenetic protein 6 [K16620]
  BMP7 (138728342): bone morphogenetic protein 7 [K16621]
  138730215: bone morphogenetic protein 8 [K16622]
  SMAD5 (138727337): mothers against decapentaplegic homolog 5 [K16790]
  THBS1 (138721289): thrombospondin 1 [K16857]
  ID2 (138717431): DNA-binding protein inhibitor ID2 [K17693]
  ID4 (138718968): DNA-binding protein inhibitor ID4 [K17695]
  SKIL (138724941): Ski-like protein [K18499]
  NBL1 (138729872): neuroblastoma suppressor of tumorigenicity 1 [K19558]
  LTBP1 (138718169): latent transforming growth factor beta binding protein 1 [K19559]
  GDF6 (138718632): growth differentiation factor 6 [K20012]
  GDF7 (138717560): growth differentiation factor 7 [K20013]
  138724259: bone morphogenetic protein 2-like [K21283]
  138732895: inhibin beta C chain [K22688]
  RGMA (138725524): repulsive guidance molecule A [K23096]
  HJV (138732195): hemojuvelin [K23100]
  GREM2 (138718135): gremlin [K23318]
  GREM1 (138721277): gremlin [K23318]
  SMAD3 (138725586): mothers against decapentaplegic homolog 3 [K23605]
  138726074: transforming growth factor beta activator LRRC32 [K26316]
  LRRC32 (138735337): transforming growth factor beta activator LRRC32 [K26316]
  NRROS (138724863): transforming growth factor beta activator LRRC33 [K26317]
  SKI (138730042): Ski oncogene [K26503]
  TMEM53 (138723673): transmembrane protein 53 [K28359]
